A KEGG organism pathway
Organism: Agreia sp. COWG (Prokaryotes > Bacteria > Actinomycetota > Agreia)
Projected from a reference pathway through KEGG orthologs, so not all of it need apply to this organism.

[Reactions]
L-Asparaginyl-tRNA(Asn) => L-Aspartyl-tRNA(Asn). L-Asparaginyl-tRNA(Asn) + L-Glutamate + Orthophosphate + ADP <=> L-Aspartyl-tRNA(Asn) + L-Glutamine + ATP + H2O (R04212, EC 6.3.5.6). Catalysed by aspartyl-tRNA(Asn)/glutamyl-tRNA(Gln) amidotransferase subunit A: gatA (AGREI_1152); aspartyl-tRNA(Asn)/glutamyl-tRNA(Gln) amidotransferase subunit B: gatB (AGREI_1153); aspartyl-tRNA(Asn)/glutamyl-tRNA(Gln) amidotransferase subunit C: gatC (AGREI_1151).
Glutaminyl-tRNA => L-Glutamyl-tRNA(Gln). Glutaminyl-tRNA + L-Glutamate + Orthophosphate + ADP <=> L-Glutamyl-tRNA(Gln) + L-Glutamine + ATP + H2O (R03905, EC 6.3.5.7). Catalysed by aspartyl-tRNA(Asn)/glutamyl-tRNA(Gln) amidotransferase subunit A: gatA; aspartyl-tRNA(Asn)/glutamyl-tRNA(Gln) amidotransferase subunit B: gatB; aspartyl-tRNA(Asn)/glutamyl-tRNA(Gln) amidotransferase subunit C: gatC.
L-Glutamate => L-Glutamyl-tRNA(Glu). tRNA(Glu) + L-Glutamate + ATP <=> L-Glutamyl-tRNA(Glu) + Diphosphate + AMP (R05578, EC 6.1.1.17). Catalysed by glutamyl-tRNA synthetase: gltX (AGREI_0915).

[Other genes on the map]
AGREI_TRNA18: tRNA-Ala [K14218]
AGREI_TRNA2: tRNA-Ala [K14218]
AGREI_TRNA33: tRNA-Ala [K14218]
AGREI_TRNA16: tRNA-Arg [K14219]
AGREI_TRNA23: tRNA-Arg [K14219]
AGREI_TRNA32: tRNA-Arg [K14219]
AGREI_TRNA6: tRNA-Arg [K14219]
AGREI_TRNA37: tRNA-Asn [K14220]
AGREI_TRNA27: tRNA-Asp [K14221]
AGREI_TRNA41: tRNA-Cys [K14222]
AGREI_TRNA14: tRNA-Gln [K14223]
AGREI_TRNA34: tRNA-Gln [K14223]
AGREI_TRNA15: tRNA-Glu [K14224]
AGREI_TRNA26: tRNA-Glu [K14224]
AGREI_TRNA29: tRNA-Gly [K14225]
AGREI_TRNA40: tRNA-Gly [K14225]
AGREI_TRNA43: tRNA-Gly [K14225]
AGREI_TRNA44: tRNA-His [K14226]
AGREI_TRNA1: tRNA-Ile [K14227]
AGREI_TRNA20: tRNA-Leu [K14228]
AGREI_TRNA21: tRNA-Leu [K14228]
AGREI_TRNA24: tRNA-Leu [K14228]
AGREI_TRNA3: tRNA-Leu [K14228]
AGREI_TRNA35: tRNA-Leu [K14228]
AGREI_TRNA13: tRNA-Lys [K14229]
AGREI_TRNA25: tRNA-Lys [K14229]
AGREI_TRNA36: tRNA-Met [K14230]
AGREI_TRNA38: tRNA-Met [K14230]
AGREI_TRNA9: tRNA-Met [K14230]
AGREI_TRNA28: tRNA-Phe [K14231]
AGREI_TRNA17: tRNA-Pro [K14232]
AGREI_TRNA19: tRNA-Pro [K14232]
AGREI_TRNA45: tRNA-Pro [K14232]
AGREI_TRNA11: tRNA-Ser [K14233]
AGREI_TRNA30: tRNA-Ser [K14233]
AGREI_TRNA4: tRNA-Ser [K14233]
AGREI_TRNA5: tRNA-Ser [K14233]
AGREI_TRNA12: tRNA-Thr [K14234]
AGREI_TRNA31: tRNA-Thr [K14234]
AGREI_TRNA8: tRNA-Thr [K14234]
AGREI_TRNA10: tRNA-Trp [K14235]
AGREI_TRNA7: tRNA-Tyr [K14236]
AGREI_TRNA22: tRNA-Val [K14237]
AGREI_TRNA39: tRNA-Val [K14237]
AGREI_TRNA42: tRNA-Val [K14237]

Name of this pathway: Aminoacyl-tRNA biosynthesis - Agreia sp. COWG
KEGG pathway agx00970
Class: Genetic Information Processing > Translation
